Organism: Olea europaea
Source: MapMan bin assignment (PLAZA 5.0)

Regulator (4):
Oeu040078.1, Oeu040088.1, Oeu014560.1, Oeu036569.1

MapMan bin: Cell cycle organisation > mitosis and meiosis > meiotic recombination > meiotic exit
Identifier: 13.3.5.6
Parent bin: Cell cycle organisation > mitosis and meiosis > meiotic recombination
Child terms with annotated genes: Cell cycle organisation > mitosis and meiosis > meiotic recombination > meiotic exit > meiotic exit regulator (MS5/TDM1) (4)
